Organism: Spirosoma telluris. Proteins placed by automatic annotation (unreviewed entries).

Sub-pathway: D-glyceraldehyde 3-phosphate and glycerone phosphate from D-glucose
Step 4 of 4: fructose-bisphosphate aldolase (EC 4.1.2.13). Genes: HMF3257_18185 (A0A327NJP8)
  beta-D-fructose 1,6-bisphosphate = D-glyceraldehyde 3-phosphate + dihydroxyacetone phosphate [RHEA:14729]

Sub-pathway: D-glyceraldehyde 3-phosphate from glycerone phosphate
Step 1 of 1: triose-phosphate isomerase (EC 5.3.1.1). Genes: tpiA (HMF3257_22885, A0A327NPF7)
  D-glyceraldehyde 3-phosphate = dihydroxyacetone phosphate [RHEA:18585]

Sub-pathway: pyruvate from D-glyceraldehyde 3-phosphate
Step 2 of 5: phosphoglycerate kinase (EC 2.7.2.3). Genes: pgk (HMF3257_35410, A0A327NYX4)
  (2R)-3-phosphoglycerate + ATP = (2R)-3-phospho-glyceroyl phosphate + ADP [RHEA:14801]
Step 3 of 5: phosphoglycerate mutase (2,3-diphosphoglycerate-dependent) (EC 5.4.2.11); phosphoglycerate mutase (2,3-diphosphoglycerate-independent) (EC 5.4.2.12). Genes: gpmA (HMF3257_11550, A0A327NPX8)
  (2R)-2-phosphoglycerate = (2R)-3-phosphoglycerate [RHEA:15901]
Step 4 of 5: phosphopyruvate hydratase (EC 4.2.1.11). Genes: eno (HMF3257_21955, A0A327NLT3)
  (2R)-2-phosphoglycerate = phosphoenolpyruvate + H2O [RHEA:10164]

Pathway: glycolysis (carbohydrate degradation) in Spirosoma telluris.
